Gluconeogenesis in Orientia tsutsugamushi Ikeda

Genome GCF_000010205.1 (Alphaproteobacteria); 2 of 6 orthologous groups present.

- PpsA, Phosphoenolpyruvate synthase/pyruvate phosphate dikinase (COG0574; EC 2.7.9.1;EC 2.7.9.2): OTT_RS01855 (WP_050731383.1, 874 aa)
  pyruvate + phosphate + ATP = phosphoenolpyruvate + AMP + diphosphate + H(+); pyruvate + ATP + H2O = phosphoenolpyruvate + AMP + phosphate + 2 H(+)
- SuhB, Archaeal fructose-1,6-bisphosphatase (COG0483; EC 3.1.3.11): OTT_RS00045 (WP_012460733.1, 261 aa)
  beta-D-fructose 1,6-bisphosphate + H2O = beta-D-fructose 6-phosphate + phosphate
Not found in this genome: PckA (COG1866), PckG (COG1274), Fbp (COG0158), FbpC (COG3855)
